MapMan bin: Cell division > cell cycle organisation > chromosome segregation > kinetochore proteins > NDC80 outer kinetochore complex > component NUF2
Species: Physcomitrium patens
Database: MapMan bin assignment (MapMan store resource 542)
Identifier: 13.2.3.3.2.2
Parent bin: Cell division > cell cycle organisation > chromosome segregation > kinetochore proteins > NDC80 outer kinetochore complex

Genes assigned to this bin (1):
- pp3c12_6220v3.1
